Arginine and proline metabolism - Pseudomonas graminis
KEGG pathway pgg00330
Organism: Pseudomonas graminis (Prokaryotes > Bacteria > other Gammaproteobacteria > Pseudomonas)
Genes are placed on KEGG's reference pathway by orthology. The organism may not use every step.
Class: Metabolism > Amino acid metabolism

[Arginine succinyltransferase pathway, arginine => glutamate (module M00879, complete in this genome)]
1. L-Arginine => N2-Succinyl-L-arginine. Succinyl-CoA + L-Arginine <=> CoA + N2-Succinyl-L-arginine (R00832, EC 2.3.1.109). Catalysed by arginine N-succinyltransferase: FX982_02798, FX982_02799.
2. N2-Succinyl-L-arginine => N2-Succinyl-L-ornithine. N2-Succinyl-L-arginine + 2 H2O <=> N2-Succinyl-L-ornithine + CO2 + 2 Ammonia (R04189, EC 3.5.3.23). Catalysed by succinylarginine dihydrolase: FX982_02801.
3. N2-Succinyl-L-ornithine => N-Succinyl-L-glutamate 5-semialdehyde. N2-Succinyl-L-ornithine + 2-Oxoglutarate <=> N-Succinyl-L-glutamate 5-semialdehyde + L-Glutamate (R04217, EC 2.6.1.81). Catalysed by succinylornithine aminotransferase: FX982_02797.
4. N-Succinyl-L-glutamate 5-semialdehyde => N-Succinyl-L-glutamate. N-Succinyl-L-glutamate 5-semialdehyde + NAD+ + H2O <=> N-Succinyl-L-glutamate + NADH + H+ (R05049, EC 1.2.1.71). Catalysed by succinylglutamic semialdehyde dehydrogenase: FX982_02800.
5. N-Succinyl-L-glutamate => L-Glutamate. N-Succinyl-L-glutamate + H2O <=> L-Glutamate + Succinate (R00411, EC 3.5.1.96). Catalysed by succinylglutamate desuccinylase: FX982_02803.

[Proline biosynthesis, glutamate => proline (module M00015, complete in this genome)]
1. L-Glutamate => L-Glutamyl 5-phosphate. ATP + L-Glutamate <=> ADP + L-Glutamyl 5-phosphate (R00239, EC 2.7.2.11). Catalysed by glutamate 5-kinase: FX982_02147.
2. L-Glutamyl 5-phosphate => L-Glutamate 5-semialdehyde. L-Glutamate 5-semialdehyde + Orthophosphate + NADP+ <=> L-Glutamyl 5-phosphate + NADPH + H+ (R03313, EC 1.2.1.41). Catalysed by glutamate-5-semialdehyde dehydrogenase: FX982_00943.
3. L-Glutamate 5-semialdehyde <=> (S)-1-Pyrroline-5-carboxylate. L-Glutamate 5-semialdehyde <=> (S)-1-Pyrroline-5-carboxylate + H2O (R03314). Non-enzymatic.
4. (S)-1-Pyrroline-5-carboxylate <=> L-Proline. L-Proline + NADP+ <=> (S)-1-Pyrroline-5-carboxylate + NADPH + H+ (R01251, EC 1.5.1.2). Catalysed by pyrroline-5-carboxylate reductase: FX982_01271.

[Proline degradation, proline => glutamate (module M00970, complete in this genome)]
1. L-Proline => (S)-1-Pyrroline-5-carboxylate. L-Proline + Quinone <=> (S)-1-Pyrroline-5-carboxylate + Hydroquinone (R01253, EC 1.5.5.2). Catalysed by RHH-type transcriptional regulator, proline utilization regulon repressor / proline dehydrogenase / delta 1-pyrroline-5-carboxylate dehydrogenase: FX982_01938.
2. (S)-1-Pyrroline-5-carboxylate <=> L-Glutamate 5-semialdehyde. L-Glutamate 5-semialdehyde <=> (S)-1-Pyrroline-5-carboxylate + H2O (R03314). Non-enzymatic.
3. L-Glutamate 5-semialdehyde => L-Glutamate. L-Glutamate 5-semialdehyde + NADP+ + H2O <=> L-Glutamate + NADPH + H+ (R13148, EC 1.2.1.88). Catalysed by RHH-type transcriptional regulator, proline utilization regulon repressor / proline dehydrogenase / delta 1-pyrroline-5-carboxylate dehydrogenase: FX982_01938.

[Polyamine biosynthesis, arginine => agmatine => putrescine => spermidine (module M00133, partly present)]
1. L-Arginine => Agmatine. L-Arginine <=> Agmatine + CO2 (R00566, EC 4.1.1.19). Catalysed by arginine decarboxylase: FX982_02204; arginine decarboxylase: FX982_02118.
2. Agmatine => Putrescine. Reaction R01157. No gene is listed for this step.
3. New starting compound: S-Adenosyl-L-methionine => S-Adenosylmethioninamine. S-Adenosyl-L-methionine + H+ <=> S-Adenosylmethioninamine + CO2 (R00178, EC 4.1.1.50). Catalysed by S-adenosylmethionine decarboxylase: FX982_01077.
4. S-Adenosylmethioninamine + Putrescine => Spermidine. S-Adenosylmethioninamine + Putrescine <=> 5'-Methylthioadenosine + Spermidine (R01920, EC 2.5.1.16). Catalysed by spermidine synthase: FX982_03170.

[GABA biosynthesis, eukaryotes, putrescine => GABA (module M00135, partly present)]
1. Putrescine => N-Acetylputrescine. Reaction R01156. No gene is listed for this step.
2. N-Acetylputrescine => N4-Acetylaminobutanal. N-Acetylputrescine + H2O + Oxygen <=> N4-Acetylaminobutanal + Ammonia + Hydrogen peroxide (R04025, EC 1.4.3.4). Catalysed by monoamine oxidase: FX982_01231.
3. N4-Acetylaminobutanal => 4-Acetamidobutanoate. N4-Acetylaminobutanal + NAD+ + H2O <=> 4-Acetamidobutanoate + NADH + H+ (R05050, EC 1.2.1.3). Catalysed by aldehyde dehydrogenase (NAD+): FX982_04884.
4. 4-Acetamidobutanoate => 4-Aminobutanoate. Reaction R01987. No gene is listed for this step.

[Further reactions]
* gamma-L-Glutamylputrescine => gamma-Glutamyl-gamma-aminobutyraldehyde. gamma-L-Glutamylputrescine + H2O + Oxygen <=> gamma-Glutamyl-gamma-aminobutyraldehyde + Ammonia + Hydrogen peroxide (R07415, EC 1.4.3.-). Catalysed by gamma-glutamylputrescine oxidase: FX982_01629, FX982_03346.
* (S)-1-Pyrroline-5-carboxylate <=> L-Proline. L-Proline + NAD+ <=> (S)-1-Pyrroline-5-carboxylate + NADH + H+ (R01248, EC 1.5.1.2). Catalysed by pyrroline-5-carboxylate reductase: FX982_01271.
* L-Ornithine => Putrescine. L-Ornithine <=> Putrescine + CO2 (R00670, EC 4.1.1.17). Catalysed by ornithine decarboxylase: FX982_02348.
* 4-Guanidinobutanamide => 4-Guanidinobutanoate. 4-Guanidinobutanamide + H2O <=> 4-Guanidinobutanoate + Ammonia (R03180, EC 3.5.1.4). Catalysed by amidase: FX982_04620.
* 4-Guanidinobutanoate <=> 4-Aminobutanoate. 4-Guanidinobutanoate + H2O <=> 4-Aminobutanoate + Urea (R01990, EC 3.5.3.7). Catalysed by guanidinobutyrase: FX982_00163.
* Octopine => L-Arginine. Octopine + H2O + Acceptor <=> L-Arginine + Pyruvate + Reduced acceptor (R12707). Catalysed by octopine oxidase subunit A: FX982_03976; octopine oxidase subunit B: FX982_03978.
* 4-Guanidinobutanal => 4-Guanidinobutanoate. 4-Guanidinobutanal + NAD+ + H2O <=> 4-Guanidinobutanoate + NADH + H+ (R03177, EC 1.2.1.54). Catalysed by 4-guanidinobutyraldehyde dehydrogenase / NAD-dependent aldehyde dehydrogenase: FX982_01624.
* Agmatine => N-Carbamoylputrescine. Agmatine + H2O <=> N-Carbamoylputrescine + Ammonia (R01416, EC 3.5.3.12). Catalysed by agmatine deiminase: FX982_01756.
* 4-Aminobutyraldehyde => 4-Aminobutanoate. 4-Aminobutyraldehyde + NADP+ + H2O <=> 4-Aminobutanoate + NADPH + H+ (R01986, EC 1.2.1.3). Catalysed by aldehyde dehydrogenase (NAD+): FX982_04884.
* 4-Aminobutyraldehyde => 4-Aminobutanoate. 4-Aminobutyraldehyde + NAD+ + H2O <=> 4-Aminobutanoate + NADH + H+ (R02549, EC 1.2.1.3, 1.2.1.-). Catalysed by aldehyde dehydrogenase (NAD+): FX982_04884; 4-guanidinobutyraldehyde dehydrogenase / NAD-dependent aldehyde dehydrogenase: FX982_01624.
* Putrescine => 4-Aminobutyraldehyde. Putrescine + Pyruvate <=> 4-Aminobutyraldehyde + L-Alanine (R08714, EC 2.6.1.113). Catalysed by putrescine---pyruvate transaminase: FX982_01817.
* Creatinine <=> Creatine. Creatinine + H2O <=> Creatine (R01884, EC 3.5.2.10). Catalysed by creatinine amidohydrolase: FX982_04636.
* Creatinine => N-Methylhydantoin. Creatinine + H2O <=> N-Methylhydantoin + Ammonia (R02922, EC 3.5.4.21). Catalysed by cytosine/creatinine deaminase: FX982_00277.
* L-Glutamate 5-semialdehyde => L-Glutamate. L-Glutamate 5-semialdehyde + NAD+ + H2O <=> L-Glutamate + NADH + H+ (R00245, EC 1.2.1.88). Catalysed by RHH-type transcriptional regulator, proline utilization regulon repressor / proline dehydrogenase / delta 1-pyrroline-5-carboxylate dehydrogenase: FX982_01938.
* (S)-1-Pyrroline-5-carboxylate => L-Glutamate. (S)-1-Pyrroline-5-carboxylate + NAD+ + 2 H2O <=> L-Glutamate + NADH + H+ (R00707, EC 1.2.1.88). Catalysed by RHH-type transcriptional regulator, proline utilization regulon repressor / proline dehydrogenase / delta 1-pyrroline-5-carboxylate dehydrogenase: FX982_01938.
* L-1-Pyrroline-3-hydroxy-5-carboxylate => Hydroxyproline. Hydroxyproline + NAD+ <=> L-1-Pyrroline-3-hydroxy-5-carboxylate + NADH + H+ (R03291, EC 1.5.1.2). Catalysed by pyrroline-5-carboxylate reductase: FX982_01271.
* L-1-Pyrroline-3-hydroxy-5-carboxylate => Hydroxyproline. Hydroxyproline + NADP+ <=> L-1-Pyrroline-3-hydroxy-5-carboxylate + NADPH + H+ (R03293, EC 1.5.1.2). Catalysed by pyrroline-5-carboxylate reductase: FX982_01271.
* L-4-Hydroxyglutamate semialdehyde => L-erythro-4-Hydroxyglutamate. L-erythro-4-Hydroxyglutamate + NADH + H+ <=> L-4-Hydroxyglutamate semialdehyde + NAD+ + H2O (R05051, EC 1.2.1.88). Catalysed by RHH-type transcriptional regulator, proline utilization regulon repressor / proline dehydrogenase / delta 1-pyrroline-5-carboxylate dehydrogenase: FX982_01938.
* L-erythro-4-Hydroxyglutamate => (4R)-4-Hydroxy-2-oxoglutarate. L-erythro-4-Hydroxyglutamate + 2-Oxoglutarate <=> (4R)-4-Hydroxy-2-oxoglutarate + L-Glutamate (R05052, EC 2.6.1.1). Catalysed by aspartate aminotransferase: FX982_03110; aspartate aminotransferase: FX982_02783.
* L-1-Pyrroline-3-hydroxy-5-carboxylate => L-erythro-4-Hydroxyglutamate. L-1-Pyrroline-3-hydroxy-5-carboxylate + NAD+ + 2 H2O <=> L-erythro-4-Hydroxyglutamate + NADH + H+ (R04444, EC 1.2.1.88). Catalysed by RHH-type transcriptional regulator, proline utilization regulon repressor / proline dehydrogenase / delta 1-pyrroline-5-carboxylate dehydrogenase: FX982_01938.
* L-1-Pyrroline-3-hydroxy-5-carboxylate => L-erythro-4-Hydroxyglutamate. L-1-Pyrroline-3-hydroxy-5-carboxylate + NADP+ + 2 H2O <=> L-erythro-4-Hydroxyglutamate + NADPH + H+ (R04445, EC 1.2.1.88). Catalysed by RHH-type transcriptional regulator, proline utilization regulon repressor / proline dehydrogenase / delta 1-pyrroline-5-carboxylate dehydrogenase: FX982_01938.
* Peptide => L-Proline. Peptide + H2O <=> L-Proline + Peptide (R00135, EC 3.4.11.5). Catalysed by proline iminopeptidase: FX982_01867.
* trans-3-Hydroxy-L-proline => 1-Pyrroline-2-carboxylate. trans-3-Hydroxy-L-proline <=> 1-Pyrroline-2-carboxylate + H2O (R04374, EC 4.2.1.77). Catalysed by trans-L-3-hydroxyproline dehydratase: FX982_00235.
* cis-3-Hydroxy-L-proline => 1-Pyrroline-2-carboxylate. cis-3-Hydroxy-L-proline <=> 1-Pyrroline-2-carboxylate + H2O (R11625, EC 4.2.1.171). Catalysed by cis-L-3-hydroxyproline dehydratase: FX982_00231.

[Modules complete in this genome]
* Proline biosynthesis, glutamate => proline (M00015)
* Arginine succinyltransferase pathway, arginine => glutamate (M00879)
* Proline degradation, proline => glutamate (M00970)
